Protein glycosylation in Microbacterium immunditiarum

Class: Protein modification. Proteins placed by automatic annotation (unreviewed entries).

Other members. Genes: BJ991_001785 (A0A7Y9GNH8)
